Organism: Variibacter gotjawalensis. Proteins placed by automatic annotation (unreviewed entries).

Other members. Genes: shc (GJW-30_1_02142, A0A0S3PUI2)

Pathway: hopanoid biosynthesis (secondary metabolite biosynthesis) in Variibacter gotjawalensis.
